Fatty acid beta-oxidation in Penicillium digitatum PHI26

Class: Lipid metabolism. Proteins placed by automatic annotation (unreviewed entries).

Member: enoyl-CoA hydratase 2 (EC 4.2.1.119); (3R)-hydroxyacyl-CoA dehydrogenase (EC 1.1.1.n12). Genes: PDIG_22690 (K9G3K1)
  a (3R)-3-hydroxyacyl-CoA = a (2E)-enoyl-CoA + H2O [RHEA:26526]
  a (3R)-3-hydroxyacyl-CoA + NAD(+) = a 3-oxoacyl-CoA + NADH + H(+) [RHEA:32711]
Other members. Genes: PDIG_22080 (K9G568)
